L-arabinan degradation in Actinoplanes campanulatus

Class: Glycan metabolism. Proteins placed by automatic annotation (unreviewed entries).

Other members. Genes: FHR83_004080 (A0A7W5AHY4), FHR83_004079 (A0A7W5AI78)
